# Protein homeostasis > ubiquitin-proteasome system > ubiquitin-fold protein conjugation > SUMO conjugation (sumoylation) > SUMO activating E1 heterodimer > small component SAE1

Organism: Amborella trichopoda
Source: MapMan bin assignment (PLAZA 5.0)

Genes assigned to this bin (1):
- ATR0561G084

Identifier: 19.2.2.2.2.1
Parent bin: Protein homeostasis > ubiquitin-proteasome system > ubiquitin-fold protein conjugation > SUMO conjugation (sumoylation) > SUMO activating E1 heterodimer
